# Purine metabolism - Trichomonas vaginalis
KEGG pathway tva00230
Organism: Trichomonas vaginalis (Eukaryotes > Protists > Metamonada > Trichomonads)
The steps and any description are KEGG's general ones. This genome's genes are matched to them by orthology.
Class: Metabolism > Nucleotide metabolism

[Adenine ribonucleotide degradation, AMP => Urate (module M00958, complete in this genome)]
1. AMP => IMP. Reaction R00181. No gene is listed for this step.
2. IMP => Inosine. IMP + H2O <=> Inosine + Orthophosphate (R01126, EC 3.1.3.5). Catalysed by 5'-nucleotidase: TVAG_2v0520710; 5'/3'-nucleotidase: TVAG_2v0259690.
3. From the substrate of step 1: AMP => Adenosine. AMP + H2O <=> Adenosine + Orthophosphate (R00183, EC 3.1.3.5). Catalysed by 5'-nucleotidase: TVAG_2v0520710; 5'/3'-nucleotidase: TVAG_2v0259690.
4. Adenosine => Inosine. Adenosine + H2O <=> Inosine + Ammonia (R01560, EC 3.5.4.4). Catalysed by adenosine deaminase: TVAG_2v1017710.
5. Inosine <=> Hypoxanthine. Inosine + Orthophosphate <=> Hypoxanthine + alpha-D-Ribose 1-phosphate (R01863, EC 2.4.2.1). Catalysed by purine-nucleoside phosphorylase: TVAG_2v0231520.
6. Hypoxanthine => Xanthine. Hypoxanthine + NAD+ + H2O <=> Xanthine + NADH + H+ (R01768, EC 1.17.1.4). Catalysed by xanthine dehydrogenase/oxidase: TVAG_2v0748490, TVAG_2v0106740. Alternatively: Hypoxanthine + Oxygen + H2O <=> Xanthine + Hydrogen peroxide (R01769, EC 1.17.3.2). Catalysed by xanthine dehydrogenase/oxidase: TVAG_2v0748490, TVAG_2v0106740.
7. Xanthine => Urate. Xanthine + NAD+ + H2O <=> Urate + NADH + H+ (R02103, EC 1.17.1.4). Catalysed by xanthine dehydrogenase/oxidase: TVAG_2v0748490, TVAG_2v0106740. Alternatively: Xanthine + H2O + Oxygen <=> Urate + Hydrogen peroxide (R02107, EC 1.17.3.2). Catalysed by xanthine dehydrogenase/oxidase: TVAG_2v0748490, TVAG_2v0106740.

[Guanine ribonucleotide degradation, GMP => Urate (module M00959, complete in this genome)]
1. GMP => Guanosine. GMP + H2O <=> Guanosine + Orthophosphate (R01227, EC 3.1.3.5). Catalysed by 5'-nucleotidase: TVAG_2v0520710; 5'/3'-nucleotidase: TVAG_2v0259690.
2. Guanosine <=> Guanine. Guanosine + Orthophosphate <=> Guanine + alpha-D-Ribose 1-phosphate (R02147, EC 2.4.2.1). Catalysed by purine-nucleoside phosphorylase: TVAG_2v0231520.
3. Guanine => Xanthine. Guanine + H2O <=> Xanthine + Ammonia (R01676, EC 3.5.4.3). Catalysed by guanine deaminase: TVAG_2v0594500.
4. Xanthine => Urate. Reaction R02103 (TVAG_2v0748490, TVAG_2v0106740), as in step 7 of module M00958. Alternatively: Reaction R02107 (TVAG_2v0748490, TVAG_2v0106740), as in step 7 of module M00958.

[Adenine ribonucleotide biosynthesis, IMP => ADP,ATP (module M00049, partly present)]
1. IMP => N6-(1,2-Dicarboxyethyl)-AMP. Reaction R01135. No gene is listed for this step.
2. N6-(1,2-Dicarboxyethyl)-AMP => AMP. Reaction R01083. No gene is listed for this step.
3. AMP <=> ADP. ATP + AMP <=> 2 ADP (R00127, EC 2.7.4.3). Catalysed by adenylate kinase: TVAG_2v0043350, TVAG_2v1038180, TVAG_2v0644280, TVAG_2v0238780; adenylate kinase: TVAG_2v0538650; adenylate/nucleoside-diphosphate kinase: TVAG_2v0413570.
4. ADP <=> ATP. ATP + NDP <=> ADP + Nucleoside triphosphate (R00331, EC 2.7.4.6). Catalysed by nucleoside-diphosphate kinase: TVAG_2v0062080, TVAG_2v0973970; adenylate/nucleoside-diphosphate kinase: TVAG_2v0413570.

[Guanine ribonucleotide biosynthesis, IMP => GDP,GTP (module M00050, partly present)]
1. IMP => Xanthosine 5'-phosphate. Reaction R01130. No gene is listed for this step.
2. Xanthosine 5'-phosphate => GMP. Reaction R01230 or R01231. No gene is listed for this step.
3. GMP <=> GDP. ATP + GMP <=> ADP + GDP (R00332, EC 2.7.4.8). Catalysed by guanylate kinase: TVAG_2v0928040, TVAG_2v0569550, TVAG_2v0560790, TVAG_2v0592730.
4. GDP <=> GTP. ATP + GDP <=> ADP + GTP (R00330, EC 2.7.4.6). Catalysed by nucleoside-diphosphate kinase: TVAG_2v0062080, TVAG_2v0973970; adenylate/nucleoside-diphosphate kinase: TVAG_2v0413570.

[Further reactions]
  D-Ribose 5-phosphate => 5-Phospho-alpha-D-ribose 1-diphosphate. ATP + D-Ribose 5-phosphate <=> AMP + 5-Phospho-alpha-D-ribose 1-diphosphate (R01049, EC 2.7.6.1). Catalysed by ribose-phosphate pyrophosphokinase: TVAG_2v0668770, TVAG_2v0148400, TVAG_2v0554480.
  Adenine <=> Deoxyadenosine. Deoxyadenosine + Orthophosphate <=> Adenine + 2-Deoxy-D-ribose 1-phosphate (R02557, EC 2.4.2.1). Catalysed by purine-nucleoside phosphorylase: TVAG_2v0231520.
  dAMP <=> dADP. ATP + dAMP <=> ADP + dADP (R01547, EC 2.7.4.3). Catalysed by adenylate kinase: TVAG_2v0043350, TVAG_2v1038180, TVAG_2v0644280, TVAG_2v0238780; adenylate kinase: TVAG_2v0538650; adenylate/nucleoside-diphosphate kinase: TVAG_2v0413570.
  dADP <=> dATP. ATP + dADP <=> ADP + dATP (R01137, EC 2.7.4.6). Catalysed by nucleoside-diphosphate kinase: TVAG_2v0062080, TVAG_2v0973970; adenylate/nucleoside-diphosphate kinase: TVAG_2v0413570.
  dAMP <=> Deoxyadenosine. dAMP + H2O <=> Deoxyadenosine + Orthophosphate (R02088, EC 3.1.3.5, 3.1.3.89). Catalysed by 5'-nucleotidase: TVAG_2v0520710; 5'/3'-nucleotidase: TVAG_2v0259690; 5'-deoxynucleotidase: TVAG_2v0916450.
  Deoxyadenosine => Deoxyinosine. Deoxyadenosine + H2O <=> Deoxyinosine + Ammonia (R02556, EC 3.5.4.4). Catalysed by adenosine deaminase: TVAG_2v1017710.
  Deoxyinosine <=> Hypoxanthine. Deoxyinosine + Orthophosphate <=> Hypoxanthine + 2-Deoxy-D-ribose 1-phosphate (R02748, EC 2.4.2.1). Catalysed by purine-nucleoside phosphorylase: TVAG_2v0231520.
  Adenine => 8-Hydroxyadenine. Adenine + NAD+ + H2O <=> 8-Hydroxyadenine + NADH + H+ (R12987, EC 1.17.1.4). Catalysed by xanthine dehydrogenase/oxidase: TVAG_2v0748490, TVAG_2v0106740.
  8-Hydroxyadenine => 2,8-Dihydroxyadenine. 8-Hydroxyadenine + NAD+ + H2O <=> 2,8-Dihydroxyadenine + NADH + H+ (R12988, EC 1.17.1.4). Catalysed by xanthine dehydrogenase/oxidase: TVAG_2v0748490, TVAG_2v0106740.
  8-Hydroxyadenine => 2,8-Dihydroxyadenine. 8-Hydroxyadenine + H2O + Oxygen <=> 2,8-Dihydroxyadenine + Hydrogen peroxide (R12990, EC 1.17.3.2). Catalysed by xanthine dehydrogenase/oxidase: TVAG_2v0748490, TVAG_2v0106740.
  Adenine => 8-Hydroxyadenine. Adenine + H2O + Oxygen <=> 8-Hydroxyadenine + Hydrogen peroxide (R12989, EC 1.17.3.2). Catalysed by xanthine dehydrogenase/oxidase: TVAG_2v0748490, TVAG_2v0106740.
  Adenosine <=> Adenine. Adenosine + Orthophosphate <=> Adenine + alpha-D-Ribose 1-phosphate (R01561, EC 2.4.2.1). Catalysed by purine-nucleoside phosphorylase: TVAG_2v0231520.
  Xanthosine 5'-phosphate => Xanthosine. Xanthosine 5'-phosphate + H2O <=> Xanthosine + Orthophosphate (R02719, EC 3.1.3.5). Catalysed by 5'-nucleotidase: TVAG_2v0520710; 5'/3'-nucleotidase: TVAG_2v0259690.
  Xanthosine <=> Xanthine. Xanthosine + Orthophosphate <=> Xanthine + alpha-D-Ribose 1-phosphate (R02297, EC 2.4.2.1). Catalysed by purine-nucleoside phosphorylase: TVAG_2v0231520.
  ADP => AMP. ADP + H2O <=> AMP + Orthophosphate (R00122, EC 3.6.1.5). Catalysed by apyrase: TVAG_2v0553160, TVAG_2v0318340, TVAG_2v0310600, TVAG_2v0264320.
  ADP => P1,P4-Bis(5'-adenosyl)tetraphosphate. ADP + ATP <=> Orthophosphate + P1,P4-Bis(5'-adenosyl)tetraphosphate (R00126, EC 2.7.7.53). Catalysed by sulfate adenylyltransferase (ADP) / ATP adenylyltransferase: TVAG_2v0045210, TVAG_2v0263880.
  ATP => ADP. ATP + H2O <=> ADP + Orthophosphate (R00086, EC 3.6.1.15, 3.6.1.5). Catalysed by apyrase: TVAG_2v0553160, TVAG_2v0318340, TVAG_2v0310600, TVAG_2v0264320; nucleoside-triphosphatase: TVAG_2v0278610.
  3',5'-Cyclic AMP => AMP. 3',5'-Cyclic AMP + H2O <=> AMP (R00191, EC 3.1.4.17). Catalysed by 3',5'-cyclic-nucleotide phosphodiesterase: TVAG_2v0343880; dual 3',5'-cyclic-AMP and -GMP phosphodiesterase 11: TVAG_2v0933960, TVAG_2v0889960, TVAG_2v0958760, TVAG_2v0275700, TVAG_2v0289290, TVAG_2v0983830, TVAG_2v0074990, TVAG_2v0953530, TVAG_2v0047320.
  GDP => GMP. GDP + H2O <=> GMP + Orthophosphate (R00328, EC 3.6.1.5). Catalysed by apyrase: TVAG_2v0553160, TVAG_2v0318340, TVAG_2v0310600, TVAG_2v0264320.
  dGDP <=> dGTP. ATP + dGDP <=> ADP + dGTP (R01857, EC 2.7.4.6). Catalysed by nucleoside-diphosphate kinase: TVAG_2v0062080, TVAG_2v0973970; adenylate/nucleoside-diphosphate kinase: TVAG_2v0413570.
  dGTP => dGMP. dGTP + H2O <=> dGMP + Diphosphate (R01855, EC 3.6.1.-). Catalysed by XTP/dITP diphosphohydrolase: TVAG_2v0736360.
  dGMP <=> Deoxyguanosine. dGMP + H2O <=> Deoxyguanosine + Orthophosphate (R01968, EC 3.1.3.5, 3.1.3.89). Catalysed by 5'-nucleotidase: TVAG_2v0520710; 5'/3'-nucleotidase: TVAG_2v0259690; 5'-deoxynucleotidase: TVAG_2v0916450.
  dGMP <=> dGDP. ATP + dGMP <=> ADP + dGDP (R02090, EC 2.7.4.8). Catalysed by guanylate kinase: TVAG_2v0928040, TVAG_2v0569550, TVAG_2v0560790, TVAG_2v0592730.
  dZMP => dZDP. dZMP + ATP <=> dZDP + ADP (R12852, EC 2.7.4.8). Catalysed by guanylate kinase: TVAG_2v0928040, TVAG_2v0569550, TVAG_2v0560790, TVAG_2v0592730.
  dZDP => dZTP. dZDP + ATP <=> dZTP + ADP (R12853, EC 2.7.4.6). Catalysed by nucleoside-diphosphate kinase: TVAG_2v0062080, TVAG_2v0973970.
  Deoxyguanosine <=> Guanine. Deoxyguanosine + Orthophosphate <=> Guanine + 2-Deoxy-D-ribose 1-phosphate (R01969, EC 2.4.2.1). Catalysed by purine-nucleoside phosphorylase: TVAG_2v0231520.
  GTP => GDP. GTP + H2O <=> GDP + Orthophosphate (R00335, EC 3.6.1.5). Catalysed by apyrase: TVAG_2v0553160, TVAG_2v0318340, TVAG_2v0310600, TVAG_2v0264320.
  GTP => 3',5'-Cyclic GMP. GTP <=> 3',5'-Cyclic GMP + Diphosphate (R00434, EC 4.6.1.2). Catalysed by guanylate cyclase, other: TVAG_2v0869650, TVAG_2v0200240, TVAG_2v0741650, TVAG_2v0700780.
  3',5'-Cyclic GMP => GMP. 3',5'-Cyclic GMP + H2O <=> GMP (R01234, EC 3.1.4.17, 3.1.4.35). Catalysed by 3',5'-cyclic-nucleotide phosphodiesterase: TVAG_2v0343880; dual 3',5'-cyclic-AMP and -GMP phosphodiesterase 11: TVAG_2v0933960, TVAG_2v0889960, TVAG_2v0958760, TVAG_2v0275700, TVAG_2v0289290, TVAG_2v0983830, TVAG_2v0074990, TVAG_2v0953530, TVAG_2v0047320; retinal rod rhodopsin-sensitive cGMP 3',5'-cyclic phosphodiesterase subunit delta: TVAG_2v0745850; high affinity cGMP-specific 3',5'-cyclic phosphodiesterase 9: TVAG_2v0983680, TVAG_2v0564900; cGMP-specific 3',5'-cyclic phosphodiesterase: TVAG_2v0257100; cGMP-specific 3',5'-cyclic phosphodiesterase, invertebrate: TVAG_2v0733220, TVAG_2v0540930, TVAG_2v0684310, TVAG_2v0285290.
  P1,P3-Bis(5'-adenosyl) triphosphate => ADP. P1,P3-Bis(5'-adenosyl) triphosphate + H2O <=> ADP + AMP (R00187, EC 3.6.1.29). Catalysed by bis(5'-adenosyl)-triphosphatase: TVAG_2v0073490.
  ITP => IDP. ITP + H2O <=> IDP + Orthophosphate (R00719, EC 3.6.1.5). Catalysed by apyrase: TVAG_2v0553160, TVAG_2v0318340, TVAG_2v0310600, TVAG_2v0264320.
  IDP <=> ITP. ATP + IDP <=> ADP + ITP (R00722, EC 2.7.4.6). Catalysed by nucleoside-diphosphate kinase: TVAG_2v0062080, TVAG_2v0973970; adenylate/nucleoside-diphosphate kinase: TVAG_2v0413570.
  ITP => IMP. ITP + H2O <=> IMP + Diphosphate (R00720, EC 3.6.1.66). Catalysed by XTP/dITP diphosphohydrolase: TVAG_2v0736360.
  IDP => IMP. IDP + H2O <=> IMP + Orthophosphate (R00961, EC 3.6.1.5). Catalysed by apyrase: TVAG_2v0553160, TVAG_2v0318340, TVAG_2v0310600, TVAG_2v0264320.
  ADP-ribose => alpha-D-Ribose 1-phosphate. ADP-ribose + H2O <=> alpha-D-Ribose 1-phosphate + AMP (R01885, EC 3.6.1.21). Catalysed by ADP-sugar diphosphatase: TVAG_2v0181010, TVAG_2v0175630.
  alpha-D-Ribose 1-phosphate <=> D-Ribose 5-phosphate (R01057, EC 5.4.2.2, 5.4.2.7). Catalysed by phosphoglucomutase: TVAG_2v0631110, TVAG_2v0833850; phosphoglucomutase / phosphopentomutase: TVAG_2v0159340.
  XTP => Xanthosine 5'-phosphate. XTP + H2O <=> Xanthosine 5'-phosphate + Diphosphate (R02720, EC 3.6.1.66). Catalysed by XTP/dITP diphosphohydrolase: TVAG_2v0736360.
  dIDP <=> dITP. ATP + dIDP <=> ADP + dITP (R03530, EC 2.7.4.6). Catalysed by nucleoside-diphosphate kinase: TVAG_2v0062080, TVAG_2v0973970; adenylate/nucleoside-diphosphate kinase: TVAG_2v0413570.
  dITP => 2'-Deoxyinosine 5'-phosphate. dITP + H2O <=> 2'-Deoxyinosine 5'-phosphate + Diphosphate (R03531, EC 3.6.1.66). Catalysed by XTP/dITP diphosphohydrolase: TVAG_2v0736360.
  3'-AMP => Adenosine. 3'-AMP + H2O <=> Adenosine + Orthophosphate (R01562, EC 3.1.3.6). Catalysed by 5'/3'-nucleotidase: TVAG_2v0259690.
  Guanosine 3'-phosphate => Guanosine. Guanosine 3'-phosphate + H2O <=> Guanosine + Orthophosphate (R02148, EC 3.1.3.6). Catalysed by 5'/3'-nucleotidase: TVAG_2v0259690.
  Adenylyl sulfate => P1,P4-Bis(5'-adenosyl)tetraphosphate. Adenylyl sulfate + ATP <=> Sulfate + P1,P4-Bis(5'-adenosyl)tetraphosphate (R01618, EC 2.7.7.53). Catalysed by sulfate adenylyltransferase (ADP) / ATP adenylyltransferase: TVAG_2v0045210, TVAG_2v0263880.

[Compounds on the reference map, across all species]
ATP; ADP; CO2; Ammonia; AMP; GDP; Glycine; DNA; GTP; RNA; Glyoxylate; 3'-Phosphoadenylyl sulfate; Adenosine 3',5'-bisphosphate; Sulfate; L-Glutamine; ITP; Urea; IDP; D-Ribose 5-phosphate; 5-Phospho-alpha-D-ribose 1-diphosphate; IMP; dATP; GMP; Adenine; Carbamoyl phosphate; dADP; Oxalate; Adenosine; Adenylyl sulfate; Guanine; Hypoxanthine; dGTP; HCO3-; Inosine; ADP-ribose; Deoxyguanosine; dAMP; dGDP; dGMP; Urate; Xanthine; Guanosine; Allantoate; Deoxyadenosine; 3',5'-Cyclic AMP; (S)-Ureidoglycolate; alpha-D-Ribose 1-phosphate; Xanthosine 5'-phosphate; XTP; Oxalureate; 3',5'-Cyclic GMP; Guanosine 3',5'-bis(diphosphate); P1,P4-Bis(5'-adenosyl)tetraphosphate; P1,P4-Bis(5'-guanosyl) tetraphosphate; dIDP; dITP; 3'-AMP; Oxamate; Xanthosine; (S)-Ureidoglycine; (R)(-)-Allantoin; (S)-Allantoin; 2',3'-Cyclic AMP; N-Formiminoglycine; 5-Phosphoribosylamine; Aminoimidazole ribotide; Adenosine tetraphosphate; Inosine 5'-tetraphosphate; N6-(1,2-Dicarboxyethyl)-AMP; 5'-Phosphoribosylglycinamide; 5-Amino-4-imidazolecarboxyamide; 5'-Phosphoribosyl-N-formylglycinamide; P1,P4-Bis(5'-xanthosyl) tetraphosphate; Guanosine 3'-diphosphate 5'-triphosphate; 2-(Formamido)-N1-(5'-phosphoribosyl)acetamidine; 1-(5'-Phosphoribosyl)-5-amino-4-imidazolecarboxamide; 1-(5'-Phosphoribosyl)-5-formamido-4-imidazolecarboxamide; 1-(5-Phospho-D-ribosyl)-5-amino-4-imidazolecarboxylate; 1-(5'-Phosphoribosyl)-5-amino-4-(N-succinocarboxamide)-imidazole; 5-Aminoimidazole; Deoxyinosine; Urate-3-ribonucleoside; 5-Ureido-4-imidazole carboxylate; 5-Amino-4-imidazole carboxylate; Acetyl adenylate; Guanosine 3'-phosphate; 2',3'-Cyclic GMP; Imidazolone; 2'-Deoxyinosine 5'-phosphate; P1,P3-Bis(5'-adenosyl) triphosphate; 5'-Benzoylphosphoadenosine; 5'-Butyrylphosphoinosine; 5-Hydroxyisourate; 5-Hydroxy-2-oxo-4-ureido-2,5-dihydro-1H-imidazole-5-carboxylate; 5-Carboxyamino-1-(5-phospho-D-ribosyl)imidazole; N6-Succino-2-amino-2'-deoxyadenylate; dZMP; dZDP; dZTP; 8-Hydroxyadenine; 2,8-Dihydroxyadenine

[Modules complete in this genome]
  PRPP biosynthesis, ribose-5P => PRPP (M00005)
  Guanine ribonucleotide degradation, GMP => Urate (M00959)
  Adenine ribonucleotide degradation, AMP => Urate (M00958)

[Related pathways]
  Pentose phosphate pathway; Arginine biosynthesis; Alanine, aspartate and glutamate metabolism; Glycine, serine and threonine metabolism; Histidine metabolism; Glyoxylate and dicarboxylate metabolism; Thiamine metabolism; Riboflavin metabolism; Folate biosynthesis
